Purine metabolism - Helicobacter winghamensis
KEGG pathway hwi00230
Organism: Helicobacter winghamensis (Prokaryotes > Bacteria > Campylobacterota > Helicobacter)
Derived from the reference map by orthology, which does not show that the pathway is active here.
Class: Metabolism > Nucleotide metabolism

## Adenine ribonucleotide biosynthesis, IMP => ADP,ATP (module M00049, complete in this genome)
Step 1: IMP => N6-(1,2-Dicarboxyethyl)-AMP. GTP + IMP + L-Aspartate <=> GDP + Orthophosphate + N6-(1,2-Dicarboxyethyl)-AMP (R01135, EC 6.3.4.4). Catalysed by adenylosuccinate synthase: A0Z60_00805.
Step 2: N6-(1,2-Dicarboxyethyl)-AMP => AMP. N6-(1,2-Dicarboxyethyl)-AMP <=> Fumarate + AMP (R01083, EC 4.3.2.2). Catalysed by adenylosuccinate lyase: A0Z60_00295.
Step 3: AMP <=> ADP. ATP + AMP <=> 2 ADP (R00127, EC 2.7.4.3). Catalysed by adenylate kinase: A0Z60_06300.
Step 4: ADP <=> ATP. ATP + NDP <=> ADP + Nucleoside triphosphate (R00331, EC 2.7.4.6). Catalysed by nucleoside-diphosphate kinase: ndk (A0Z60_08270).

## Deoxyribonucleotide biosynthesis, ADP/GDP/CDP/UDP => dATP/dGTP/dCTP/dUTP (module M00053, complete in this genome)
Step 1: ADP => dADP. dADP + Thioredoxin disulfide + H2O <=> Thioredoxin + ADP (R02017, EC 1.17.4.1). Catalysed by ribonucleoside-diphosphate reductase alpha chain: A0Z60_03800; ribonucleoside-diphosphate reductase beta chain: A0Z60_06450.
Step 2: dADP <=> dATP. ATP + dADP <=> ADP + dATP (R01137, EC 2.7.4.6). Catalysed by nucleoside-diphosphate kinase: ndk.
Step 3: New starting compound: GDP => dGDP. dGDP + Thioredoxin disulfide + H2O <=> GDP + Thioredoxin (R02019, EC 1.17.4.1). Catalysed by ribonucleoside-diphosphate reductase alpha chain: A0Z60_03800; ribonucleoside-diphosphate reductase beta chain: A0Z60_06450.
Step 4: dGDP <=> dGTP. ATP + dGDP <=> ADP + dGTP (R01857, EC 2.7.4.6). Catalysed by nucleoside-diphosphate kinase: ndk.
Step 5: New starting compound: CDP => dCDP. dCDP + Thioredoxin disulfide + H2O <=> Thioredoxin + CDP (R02024, EC 1.17.4.1). Catalysed by ribonucleoside-diphosphate reductase alpha chain: A0Z60_03800; ribonucleoside-diphosphate reductase beta chain: A0Z60_06450.
Step 6: dCDP => dCTP. ATP + dCDP <=> ADP + dCTP (R02326, EC 2.7.4.6). Catalysed by nucleoside-diphosphate kinase: ndk.
Step 7: New starting compound: UDP => dUDP. dUDP + Thioredoxin disulfide + H2O <=> Thioredoxin + UDP (R02018, EC 1.17.4.1). Catalysed by ribonucleoside-diphosphate reductase alpha chain: A0Z60_03800; ribonucleoside-diphosphate reductase beta chain: A0Z60_06450.
Step 8: dUDP => dUTP. ATP + dUDP <=> ADP + dUTP (R02331, EC 2.7.4.6). Catalysed by nucleoside-diphosphate kinase: ndk.

## De novo purine biosynthesis, PRPP + glutamine => IMP (module M00048, partly present)
Step 1: 5-Phospho-alpha-D-ribose 1-diphosphate + L-Glutamine => 5-Phosphoribosylamine. 5-Phosphoribosylamine + Diphosphate + L-Glutamate <=> L-Glutamine + 5-Phospho-alpha-D-ribose 1-diphosphate + H2O (R01072, EC 2.4.2.14). Catalysed by amidophosphoribosyltransferase: A0Z60_02030.
Step 2: 5-Phosphoribosylamine => 5'-Phosphoribosylglycinamide. ATP + 5-Phosphoribosylamine + Glycine <=> ADP + Orthophosphate + 5'-Phosphoribosylglycinamide (R04144, EC 6.3.4.13). Catalysed by phosphoribosylamine---glycine ligase: purD (A0Z60_00630).
Step 3: 5'-Phosphoribosylglycinamide => 5'-Phosphoribosyl-N-formylglycinamide. 10-Formyltetrahydrofolate + 5'-Phosphoribosylglycinamide <=> Tetrahydrofolate + 5'-Phosphoribosyl-N-formylglycinamide (R04325, EC 2.1.2.2). Catalysed by phosphoribosylglycinamide formyltransferase 1: A0Z60_00135.
Step 4: 5'-Phosphoribosyl-N-formylglycinamide => 2-(Formamido)-N1-(5'-phosphoribosyl)acetamidine. ATP + 5'-Phosphoribosyl-N-formylglycinamide + L-Glutamine + H2O <=> ADP + Orthophosphate + 2-(Formamido)-N1-(5'-phosphoribosyl)acetamidine + L-Glutamate (R04463, EC 6.3.5.3). Catalysed by phosphoribosylformylglycinamidine synthase subunit PurS: purS (A0Z60_05440); phosphoribosylformylglycinamidine synthase subunit PurQ / glutaminase: purQ (A0Z60_05435); phosphoribosylformylglycinamidine synthase subunit PurL: purL (A0Z60_04365).
Step 5: 2-(Formamido)-N1-(5'-phosphoribosyl)acetamidine => Aminoimidazole ribotide. ATP + 2-(Formamido)-N1-(5'-phosphoribosyl)acetamidine <=> ADP + Orthophosphate + Aminoimidazole ribotide (R04208, EC 6.3.3.1). Catalysed by phosphoribosylformylglycinamidine cyclo-ligase: A0Z60_01265.
Step 6: Aminoimidazole ribotide => 5-Carboxyamino-1-(5-phospho-D-ribosyl)imidazole. Reaction R07404. No gene is listed for this step.
Step 7: 5-Carboxyamino-1-(5-phospho-D-ribosyl)imidazole <=> 1-(5-Phospho-D-ribosyl)-5-amino-4-imidazolecarboxylate (R07405, EC 5.4.99.18). Catalysed by 5-(carboxyamino)imidazole ribonucleotide mutase: purE (A0Z60_07420).
Step 8: 1-(5-Phospho-D-ribosyl)-5-amino-4-imidazolecarboxylate <=> 1-(5'-Phosphoribosyl)-5-amino-4-(N-succinocarboxamide)-imidazole. ATP + 1-(5-Phospho-D-ribosyl)-5-amino-4-imidazolecarboxylate + L-Aspartate <=> ADP + Orthophosphate + 1-(5'-Phosphoribosyl)-5-amino-4-(N-succinocarboxamide)-imidazole (R04591, EC 6.3.2.6). Catalysed by phosphoribosylaminoimidazole-succinocarboxamide synthase: A0Z60_05445.
Step 9: 1-(5'-Phosphoribosyl)-5-amino-4-(N-succinocarboxamide)-imidazole <=> 1-(5'-Phosphoribosyl)-5-amino-4-imidazolecarboxamide. 1-(5'-Phosphoribosyl)-5-amino-4-(N-succinocarboxamide)-imidazole <=> Fumarate + 1-(5'-Phosphoribosyl)-5-amino-4-imidazolecarboxamide (R04559, EC 4.3.2.2). Catalysed by adenylosuccinate lyase: A0Z60_00295.
Step 10: 1-(5'-Phosphoribosyl)-5-amino-4-imidazolecarboxamide => 1-(5'-Phosphoribosyl)-5-formamido-4-imidazolecarboxamide. 10-Formyltetrahydrofolate + 1-(5'-Phosphoribosyl)-5-amino-4-imidazolecarboxamide <=> Tetrahydrofolate + 1-(5'-Phosphoribosyl)-5-formamido-4-imidazolecarboxamide (R04560, EC 2.1.2.3). Catalysed by phosphoribosylaminoimidazolecarboxamide formyltransferase / IMP cyclohydrolase: purH (A0Z60_04410).
Step 11: 1-(5'-Phosphoribosyl)-5-formamido-4-imidazolecarboxamide <=> IMP. IMP + H2O <=> 1-(5'-Phosphoribosyl)-5-formamido-4-imidazolecarboxamide (R01127, EC 3.5.4.10). Catalysed by phosphoribosylaminoimidazolecarboxamide formyltransferase / IMP cyclohydrolase: purH.

## Adenine ribonucleotide degradation, AMP => Urate (module M00958, partly present)
Step 1: AMP => IMP. Reaction R00181. No gene is listed for this step.
Step 2: IMP => Inosine. IMP + H2O <=> Inosine + Orthophosphate (R01126, EC 3.1.3.5). Catalysed by 5'/3'-nucleotidase: surE (A0Z60_04715).
Step 3: From the substrate of step 1: AMP => Adenosine. AMP + H2O <=> Adenosine + Orthophosphate (R00183, EC 3.1.3.5). Catalysed by 5'/3'-nucleotidase: surE.
Step 4: Adenosine => Inosine. Adenosine + H2O <=> Inosine + Ammonia (R01560, EC 3.5.4.4). Catalysed by purine-nucleoside/S-methyl-5'-thioadenosine phosphorylase / adenosine deaminase: A0Z60_01865.
Step 5: Inosine <=> Hypoxanthine. Inosine + Orthophosphate <=> Hypoxanthine + alpha-D-Ribose 1-phosphate (R01863, EC 2.4.2.1). Catalysed by purine-nucleoside/S-methyl-5'-thioadenosine phosphorylase / adenosine deaminase: A0Z60_01865.
Step 6: Hypoxanthine => Xanthine. Reaction R01768 or R01769. No gene is listed for this step.
Step 7: Xanthine => Urate. Reaction R02103 or R02107. No gene is listed for this step.

## Guanine ribonucleotide biosynthesis, IMP => GDP,GTP (module M00050, partly present)
Step 1: IMP => Xanthosine 5'-phosphate. IMP + NAD+ + H2O <=> Xanthosine 5'-phosphate + NADH + H+ (R01130, EC 1.1.1.205). Catalysed by IMP dehydrogenase: guaB (A0Z60_04165).
Step 2: Xanthosine 5'-phosphate => GMP. Reaction R01230 or R01231. No gene is listed for this step.
Step 3: GMP <=> GDP. ATP + GMP <=> ADP + GDP (R00332, EC 2.7.4.8). Catalysed by guanylate kinase: gmk (A0Z60_06230).
Step 4: GDP <=> GTP. ATP + GDP <=> ADP + GTP (R00330, EC 2.7.4.6). Catalysed by nucleoside-diphosphate kinase: ndk.

## Guanine ribonucleotide degradation, GMP => Urate (module M00959, partly present)
Step 1: GMP => Guanosine. GMP + H2O <=> Guanosine + Orthophosphate (R01227, EC 3.1.3.5). Catalysed by 5'/3'-nucleotidase: surE.
Step 2: Guanosine <=> Guanine. Guanosine + Orthophosphate <=> Guanine + alpha-D-Ribose 1-phosphate (R02147, EC 2.4.2.1). Catalysed by purine-nucleoside/S-methyl-5'-thioadenosine phosphorylase / adenosine deaminase: A0Z60_01865.
Step 3: Guanine => Xanthine. Reaction R01676. No gene is listed for this step.
Step 4: Xanthine => Urate. Reaction R02103 or R02107. No gene is listed for this step.

## Further reactions
D-Ribose 5-phosphate => 5-Phospho-alpha-D-ribose 1-diphosphate. ATP + D-Ribose 5-phosphate <=> AMP + 5-Phospho-alpha-D-ribose 1-diphosphate (R01049, EC 2.7.6.1). Catalysed by ribose-phosphate pyrophosphokinase: A0Z60_04815.
1-(5'-Phosphoribosyl)-5-amino-4-imidazolecarboxamide <=> 5-Amino-4-imidazolecarboxyamide. 1-(5'-Phosphoribosyl)-5-amino-4-imidazolecarboxamide + Diphosphate <=> 5-Amino-4-imidazolecarboxyamide + 5-Phospho-alpha-D-ribose 1-diphosphate (R04378, EC 2.4.2.7). Catalysed by adenine phosphoribosyltransferase: A0Z60_05010.
dAMP <=> dADP. ATP + dAMP <=> ADP + dADP (R01547, EC 2.7.4.3). Catalysed by adenylate kinase: A0Z60_06300.
dAMP <=> Deoxyadenosine. dAMP + H2O <=> Deoxyadenosine + Orthophosphate (R02088, EC 3.1.3.5). Catalysed by 5'/3'-nucleotidase: surE.
AMP <=> Adenine. AMP + Diphosphate <=> Adenine + 5-Phospho-alpha-D-ribose 1-diphosphate (R00190, EC 2.4.2.7). Catalysed by adenine phosphoribosyltransferase: A0Z60_05010.
Adenosine <=> Adenine. Adenosine + Orthophosphate <=> Adenine + alpha-D-Ribose 1-phosphate (R01561, EC 2.4.2.1). Catalysed by purine-nucleoside/S-methyl-5'-thioadenosine phosphorylase / adenosine deaminase: A0Z60_01865.
Xanthine => Xanthosine 5'-phosphate. Xanthosine 5'-phosphate + Diphosphate <=> Xanthine + 5-Phospho-alpha-D-ribose 1-diphosphate (R02142, EC 2.4.2.22). Catalysed by xanthine phosphoribosyltransferase: A0Z60_03055.
Xanthosine 5'-phosphate => Xanthosine. Xanthosine 5'-phosphate + H2O <=> Xanthosine + Orthophosphate (R02719, EC 3.1.3.5). Catalysed by 5'/3'-nucleotidase: surE.
ADP => P1,P4-Bis(5'-adenosyl)tetraphosphate. ADP + ATP <=> Orthophosphate + P1,P4-Bis(5'-adenosyl)tetraphosphate (R00126, EC 2.7.7.53). Catalysed by ATP adenylyltransferase: A0Z60_07920.
Guanine => GMP. GMP + Diphosphate <=> Guanine + 5-Phospho-alpha-D-ribose 1-diphosphate (R01229, EC 2.4.2.22). Catalysed by xanthine phosphoribosyltransferase: A0Z60_03055.
dGTP => dGMP. dGTP + H2O <=> dGMP + Diphosphate (R01855, EC 3.6.1.-). Catalysed by XTP/dITP diphosphohydrolase: A0Z60_00390.
dGMP <=> Deoxyguanosine. dGMP + H2O <=> Deoxyguanosine + Orthophosphate (R01968, EC 3.1.3.5). Catalysed by 5'/3'-nucleotidase: surE.
dGMP <=> dGDP. ATP + dGMP <=> ADP + dGDP (R02090, EC 2.7.4.8). Catalysed by guanylate kinase: gmk.
N6-Succino-2-amino-2'-deoxyadenylate => dZMP. N6-Succino-2-amino-2'-deoxyadenylate <=> dZMP + Fumarate (R12851, EC 4.3.2.2). Catalysed by adenylosuccinate lyase: A0Z60_00295.
dZMP => dZDP. dZMP + ATP <=> dZDP + ADP (R12852, EC 2.7.4.8). Catalysed by guanylate kinase: gmk.
dZDP => dZTP. dZDP + ATP <=> dZTP + ADP (R12853, EC 2.7.4.6). Catalysed by nucleoside-diphosphate kinase: ndk.
dGTP => Deoxyguanosine. dGTP + H2O <=> Deoxyguanosine + Triphosphate (R01856, EC 3.1.5.1). Catalysed by dGTPase: A0Z60_00890.
GTP => Guanosine 3'-diphosphate 5'-triphosphate. ATP + GTP <=> AMP + Guanosine 3'-diphosphate 5'-triphosphate (R00429, EC 2.7.6.5). Catalysed by GTP diphosphokinase / guanosine-3',5'-bis(diphosphate) 3'-diphosphatase: A0Z60_05225.
Guanosine 3'-diphosphate 5'-triphosphate <=> Guanosine 3',5'-bis(diphosphate). Guanosine 3'-diphosphate 5'-triphosphate + H2O <=> Guanosine 3',5'-bis(diphosphate) + Orthophosphate (R03409, EC 3.6.1.11, 3.6.1.40). Catalysed by exopolyphosphatase / guanosine-5'-triphosphate,3'-diphosphate pyrophosphatase: A0Z60_02375, A0Z60_07670.
Guanosine 3',5'-bis(diphosphate) <=> GDP. Guanosine 3',5'-bis(diphosphate) + H2O <=> GDP + Diphosphate (R00336, EC 3.1.7.2). Catalysed by GTP diphosphokinase / guanosine-3',5'-bis(diphosphate) 3'-diphosphatase: A0Z60_05225.
IDP <=> ITP. ATP + IDP <=> ADP + ITP (R00722, EC 2.7.4.6). Catalysed by nucleoside-diphosphate kinase: ndk.
ITP => IMP. ITP + H2O <=> IMP + Diphosphate (R00720, EC 3.6.1.66). Catalysed by XTP/dITP diphosphohydrolase: A0Z60_00390.
alpha-D-Ribose 1-phosphate <=> D-Ribose 5-phosphate (R01057, EC 5.4.2.2). Catalysed by phosphomannomutase / phosphoglucomutase: A0Z60_05755.
XTP => Xanthosine 5'-phosphate. XTP + H2O <=> Xanthosine 5'-phosphate + Diphosphate (R02720, EC 3.6.1.66). Catalysed by XTP/dITP diphosphohydrolase: A0Z60_00390.
dIDP <=> dITP. ATP + dIDP <=> ADP + dITP (R03530, EC 2.7.4.6). Catalysed by nucleoside-diphosphate kinase: ndk.
dITP => 2'-Deoxyinosine 5'-phosphate. dITP + H2O <=> 2'-Deoxyinosine 5'-phosphate + Diphosphate (R03531, EC 3.6.1.66). Catalysed by XTP/dITP diphosphohydrolase: A0Z60_00390.
2',3'-Cyclic AMP => 3'-AMP. 2',3'-Cyclic AMP + H2O <=> 3'-AMP (R03537, EC 3.1.4.16). Catalysed by 2',3'-cyclic-nucleotide 2'-phosphodiesterase: A0Z60_04100.
3'-AMP => Adenosine. 3'-AMP + H2O <=> Adenosine + Orthophosphate (R01562, EC 3.1.3.6). Catalysed by 5'/3'-nucleotidase: surE.
2',3'-Cyclic GMP => Guanosine 3'-phosphate. 2',3'-Cyclic GMP + H2O <=> Guanosine 3'-phosphate (R05135, EC 3.1.4.16). Catalysed by 2',3'-cyclic-nucleotide 2'-phosphodiesterase: A0Z60_04100.
Guanosine 3'-phosphate => Guanosine. Guanosine 3'-phosphate + H2O <=> Guanosine + Orthophosphate (R02148, EC 3.1.3.6). Catalysed by 5'/3'-nucleotidase: surE.
Sulfate => Adenylyl sulfate. ATP + Sulfate <=> Diphosphate + Adenylyl sulfate (R00529, EC 2.7.7.4). Catalysed by sulfate adenylyltransferase: A0Z60_02920.
Adenylyl sulfate => P1,P4-Bis(5'-adenosyl)tetraphosphate. Adenylyl sulfate + ATP <=> Sulfate + P1,P4-Bis(5'-adenosyl)tetraphosphate (R01618, EC 2.7.7.53). Catalysed by ATP adenylyltransferase: A0Z60_07920.

## Modules complete in this genome
Adenine ribonucleotide biosynthesis, IMP => ADP,ATP (M00049)
Deoxyribonucleotide biosynthesis, ADP/GDP/CDP/UDP => dATP/dGTP/dCTP/dUTP (M00053)
PRPP biosynthesis, ribose-5P => PRPP (M00005)
